One subsystem of 1926276.3 (emmamglass/ProbioticsAndWomensHealth), a genome-scale metabolic model of Actinomyces culturomici: 6 reactions and 11 genes.
The model file names no subsystems; reactions are grouped by the subsystem or pathway that their identifiers have in BiGG, VMH, KEGG or MetaCyc, so a group may be only a fragment of its pathway.
Identifiers like soo:FBF35_08300 are KEGG genes, often of other species, which seem to stand in for this genome's matching genes.

reaction | equation | compartment | EC | gene rule | PMID
ATP:propanoate phosphotransferase | Propionate + ATP <=> Propionyl phosphate + ADP | cytosol | 2.7.2.1, 2.7.2.15 | soo:FBF35_08300 | -
PTAALT-RXN | Phosphate + Propionyl-CoA <=> CoA + Propionyl phosphate | cytosol | 2.3.1.-, 2.3.1.222, 2.3.1.8 | soo:FBF35_08295 or amy:ADJ76_00800 | -
2-Hydroxybutyrate:NAD+ oxidoreductase | 2-Hydroxybutyrate + NAD <=> NADH + H+ + 2-Oxobutyrate | cytosol | 1.1.1.27 | soo:FBF35_06645 | -
2-oxobutanoate:ferredoxin 2-oxidoreductase (CoA-propanoylating) | 2-Oxobutyrate + CoA + 2 Oxidizedferredoxin <=> Propionyl-CoA + CO2 + H+ + 2 Reducedferredoxin | cytosol | 1.2.7.1, 1.2.7.2 | air:NCTC12972_00900 or air:NCTC12972_00899 or air:NCTC12972_00898 | -
2-Oxobutanoate formate lyase | CoA + 2-Oxobutyrate <=> Formate + Propionyl-CoA | cytosol | 2.3.1.-, 2.3.1.54 | amy:ADJ76_04245 or soo:FBF35_04080 or soo:FBF35_04085 | -
Lactoyl-Coa:Propanoate Coa-Transferase | Lactoyl-CoA + Propionate <=> Propionyl-CoA + L-Lactate | cytosol | 2.8.3.-, 2.8.3.1 | cgy:CGLY_11210 | -

Subsystem: Propanoate metabolism